# Protein homeostasis > ubiquitin-proteasome system > N-degron pathways > Pro/N-degron pathway > GID ubiquitination complex > ubiquitin ligase component GID2

Organism: Quercus lobata
Source: MapMan bin assignment (PLAZA 5.0)

Genes assigned to this bin (2):
- LOC115968320 (protein RMD5 homolog)
- LOC115995233 (protein RMD5 homolog)

Identifier: 19.2.1.3.1.2
Parent bin: Protein homeostasis > ubiquitin-proteasome system > N-degron pathways > Pro/N-degron pathway > GID ubiquitination complex
